XMP biosynthesis via salvage pathway in Brochothrix thermosphacta

Class: Purine metabolism. Proteins placed by automatic annotation (unreviewed entries).

Sub-pathway: XMP from xanthine
Step 1 of 1: xanthine phosphoribosyltransferase (EC 2.4.2.22). Genes: xpt (CNY62_10830, A0A1D2K871)
  XMP + diphosphate = xanthine + 5-phospho-alpha-D-ribose 1-diphosphate [RHEA:10800]
